pyrimidine deoxyribonucleotides de novo biosynthesis II

Organism: Zea mays Ms71
Source: MaizeGDB_E2P2_Ms71 E2P2 pathway table (computationally predicted pathway/genome database)

Steps:
1. formate + CTP + H+ => dCTP + CO2 + H2O (EC 1.1.98.6; RXN0-723)
   no enzyme is linked to this step in the database
2. H+ + H2O + dCTP => ammonium + dUTP (EC 3.5.4.13; DCTP-DEAM-RXN)
   no enzyme is linked to this step in the database
3. formate + UTP + H+ => dUTP + CO2 + H2O (EC 1.1.98.6; RXN0-724)
   no enzyme is linked to this step in the database
4. dUTP + H2O => H+ + dUMP + diphosphate (EC 3.6.1.23, 3.6.1.9; DUTP-PYROP-RXN)
   enzyme: dUTP diphosphatase, encoded by Zm00035ab053710
   follows step 2
5. a 5,10-methylenetetrahydrofolate + dUMP => dTMP + a 7,8-dihydrofolate (EC 2.1.1.45; THYMIDYLATESYN-RXN)
   enzyme: thymidylate synthase, encoded by Zm00035ab115750, Zm00035ab175050, Zm00035ab185150
6. ATP + dTMP => ADP + dTDP (EC 2.7.4.12, 2.7.4.13, 2.7.4.9; DTMPKI-RXN)
   no enzyme is linked to this step in the database
7. ATP + dTDP => ADP + dTTP (EC 2.7.4.6; DTDPKIN-RXN)
   enzyme: nucleoside-diphosphate kinase, encoded by Zm00035ab024230, Zm00035ab188090, Zm00035ab254480, Zm00035ab309180, Zm00035ab335050, Zm00035ab358680, Zm00035ab425520, Zm00035ab425690

Genes (12): Zm00035ab053710, Zm00035ab115750, Zm00035ab175050, Zm00035ab185150, Zm00035ab024230, Zm00035ab188090, Zm00035ab254480, Zm00035ab309180, Zm00035ab335050, Zm00035ab358680, Zm00035ab425520, Zm00035ab425690

Identifier: PWY-7187
Pathway class: Pyrimidine Deoxyribonucleotide De Novo Biosynthesis
Part of: superpathway of pyrimidine deoxyribonucleotides de novo biosynthesis (E. coli)
Linked pathways: dCTP -> pyrimidine deoxyribonucleotides de novo biosynthesis I
Evidence in the reference record: experimental
